Pathway: Two-component system - Ktedonosporobacter rubrisoli
KEGG pathway kbs02020
Organism: Ktedonosporobacter rubrisoli (Prokaryotes > Bacteria > Chloroflexota > Ktedonosporobacter)
Genes are placed on KEGG's reference pathway by orthology. The organism may not use every step.
Class: Environmental Information Processing > Signal transduction

Interactions and regulation (reference wiring, genes placed by orthology):
  Orthophosphate is linked to EPA93_21980 [phoR]/EPA93_32920 [phoR]/EPA93_27015 [phoR] (relation type not given).
  EPA93_21980 [phoR]/EPA93_32920 [phoR]/EPA93_27015 [phoR] activates EPA93_41570 [phoB1]/EPA93_37595 [phoB1] by phosphorylation.
  Potassium cation activates EPA93_18395 [kdpD]/EPA93_18430 [kdpD]/EPA93_41960 [kdpD].
  EPA93_18395 [kdpD]/EPA93_18430 [kdpD]/EPA93_41960 [kdpD] activates EPA93_42995 [kdpE] group (EPA93_42995 [kdpE], EPA93_19825 [kdpE], EPA93_30330 [kdpE], EPA93_18400 [kdpE]) by phosphorylation.
  EPA93_42995 [kdpE] group induces expression of kdpA, kdpB and kdpC.
  Bacitracin/Ramoplanin A2/Vancomycin is linked to EPA93_11545 [liaS] group (EPA93_11545 [liaS], EPA93_01140 [liaS], EPA93_02025 [liaS], EPA93_03480 [liaS], EPA93_16990 [liaS], EPA93_20030 [liaS], EPA93_06100 [liaS], EPA93_26410 [liaS]) (relation type not given).
  EPA93_11545 [liaS] group activates EPA93_34645 [liaR] by phosphorylation.
  EPA93_34645 [liaR] induces expression of EPA93_11545 [liaS] group and EPA93_34645 [liaR].
  EPA93_32710 [resD]/EPA93_37255 [resD] induces expression of EPA93_17770 [COX15].
  EPA93_32170 [ydfH]/EPA93_43200 [ydfH] activates EPA93_32175 [ydfI]/EPA93_43195 [ydfI]/EPA93_46430 [ydfI] by phosphorylation.
  EPA93_42480 [nreC] induces expression of EPA93_42480 [nreC].
  EPA93_21745 [atoC]/EPA93_44975 [atoC] induces expression of EPA93_37515 [ACAT].
  The complex of EPA93_26620 [pilJ]/EPA93_30815 [pilJ]/EPA93_43025 [pilJ] + EPA93_32950 [chpA]/EPA93_43030 [chpA] activates EPA93_06995 [pilG] group (EPA93_06995 [pilG], EPA93_45360 [pilG], EPA93_32520 [pilG], EPA93_37135 [pilG], EPA93_20515 [pilG], EPA93_10525 [pilG], EPA93_32940 [pilG], EPA93_29435 [pilG], EPA93_43010 [pilG], EPA93_03395 [pilG], EPA93_26065 [pilG], EPA93_30250 [pilG], EPA93_26985 [pilG], EPA93_36285 [pilG]) and EPA93_39110 [pilH]/EPA93_43015 [pilH] by phosphorylation.
  EPA93_02555 [nisK]/EPA93_10650 [nisK] activates EPA93_02550 [nisR]/EPA93_10655 [nisR] by phosphorylation.
  EPA93_02550 [nisR]/EPA93_10655 [nisR] induces expression of EPA93_45600 [lanB] group (EPA93_45600 [lanB], EPA93_45930 [lanB], EPA93_15465 [lanB], EPA93_28600 [lanB], EPA93_12365 [lanB], EPA93_44275 [lanB], EPA93_05220 [lanB]), EPA93_02565 [lanC] group (EPA93_02565 [lanC], EPA93_00945 [lanC], EPA93_44280 [lanC], EPA93_45690 [lanC], EPA93_45915 [lanC], EPA93_45925 [lanC], EPA93_15460 [lanC], EPA93_12370 [lanC], EPA93_12625 [lanC], EPA93_05225 [lanC]), EPA93_02555 [nisK]/EPA93_10650 [nisK], EPA93_02550 [nisR]/EPA93_10655 [nisR], EPA93_07670 [nisF], EPA93_07675 [nisE] and EPA93_07680 [nisG].

Genes:
  EPA93_21980: hypothetical protein [K07636; EC 2.7.13.3]
  EPA93_32920: hypothetical protein [K07636; EC 2.7.13.3]
  EPA93_27015: hypothetical protein [K07636; EC 2.7.13.3]
  EPA93_41570: response regulator [K07658]
  EPA93_37595: response regulator transcription factor [K07658]
  EPA93_43925: phosphate ABC transporter substrate-binding protein [K02040]
  pstS (EPA93_45120): phosphate ABC transporter substrate-binding protein PstS [K02040]
  EPA93_30165: phosphate ABC transporter substrate-binding protein [K02040]
  EPA93_37960: FliA/WhiG family RNA polymerase sigma factor [K02405]
  EPA93_18395: hypothetical protein [K07646; EC 2.7.13.3]
  EPA93_18430: sensor histidine kinase KdpD [K07646; EC 2.7.13.3]
  EPA93_41960: hypothetical protein [K07646; EC 2.7.13.3]
  EPA93_42995: response regulator transcription factor [K07667]
  EPA93_19825: response regulator [K07667]
  EPA93_30330: response regulator transcription factor [K07667]
  EPA93_18400: response regulator transcription factor [K07667]
  kdpA (EPA93_22095): potassium-transporting ATPase subunit KdpA [K01546]
  kdpA (EPA93_18415): potassium-transporting ATPase subunit KdpA [K01546]
  kdpB (EPA93_18420): K(+)-transporting ATPase subunit B [K01547; EC 7.2.2.6]
  kdpC (EPA93_18425): potassium-transporting ATPase subunit KdpC [K01548]
  EPA93_32710: response regulator transcription factor [K07775]
  EPA93_37255: response regulator transcription factor [K07775]
  EPA93_17770: heme A synthase [K02259; EC 1.17.99.9]
  EPA93_41820: response regulator transcription factor [K07669]
  EPA93_18465: response regulator transcription factor [K07669]
  dnaA (EPA93_25185): chromosomal replication initiator protein DnaA [K02313]
  dnaA (EPA93_29875): chromosomal replication initiator protein DnaA [K02313]
  EPA93_03555: response regulator [K10697]
  EPA93_27610: DUF2156 domain-containing protein [K14205; EC 2.3.2.3]
  EPA93_16095: HAMP domain-containing histidine kinase [K18345; EC 2.7.13.3]
  vanA (EPA93_09965): D-alanine--(R)-lactate ligase [K15739; EC 6.1.2.1]
  vanH (EPA93_09970): D-lactate dehydrogenase VanH [K18347; EC 1.1.1.-]
  EPA93_09975: hypothetical protein [K08641; EC 3.4.13.22]
  EPA93_26880: hypothetical protein [K18353]
  EPA93_02555: HAMP domain-containing histidine kinase [K20487; EC 2.7.13.3]
  EPA93_10650: HAMP domain-containing histidine kinase [K20487; EC 2.7.13.3]
  EPA93_02550: response regulator transcription factor [K20488]
  EPA93_10655: response regulator transcription factor [K20488]
  EPA93_45600: hypothetical protein [K20483; EC 3.13.2.4]
  EPA93_45930: hypothetical protein [K20483; EC 3.13.2.4]
  EPA93_15465: hypothetical protein [K20483; EC 3.13.2.4]
  EPA93_28600: hypothetical protein [K20483; EC 3.13.2.4]
  EPA93_12365: thiopeptide-type bacteriocin biosynthesis domain protein [K20483; EC 3.13.2.4]
  EPA93_44275: hypothetical protein [K20483; EC 3.13.2.4]
  EPA93_05220: hypothetical protein [K20483; EC 3.13.2.4]
  EPA93_02565: hypothetical protein [K20484; EC 3.13.2.4]
  EPA93_00945: hypothetical protein [K20484; EC 3.13.2.4]
  EPA93_44280: hypothetical protein [K20484; EC 3.13.2.4]
  EPA93_45690: lanthionine synthetase [K20484; EC 3.13.2.4]
  EPA93_45915: hypothetical protein [K20484; EC 3.13.2.4]
  EPA93_45925: hypothetical protein [K20484; EC 3.13.2.4]
  EPA93_15460: hypothetical protein [K20484; EC 3.13.2.4]
  EPA93_12370: lanthionine synthetase [K20484; EC 3.13.2.4]
  EPA93_12625: hypothetical protein [K20484; EC 3.13.2.4]
  EPA93_05225: hypothetical protein [K20484; EC 3.13.2.4]
  EPA93_07670: ATP-binding cassette domain-containing protein [K20490]
  EPA93_07675: lantibiotic immunity ABC transporter MutE/EpiE family permease subunit [K20491]
  EPA93_07680: hypothetical protein [K20492]
  EPA93_21425: response regulator transcription factor [K07684]
  EPA93_20215: HAMP domain-containing protein [K07675; EC 2.7.13.3]
  EPA93_37965: carbon storage regulator [K03563]
  EPA93_17270: hypothetical protein [K07680; EC 2.7.13.3]
  EPA93_21465: response regulator transcription factor [K07692]
  EPA93_05465: sensor histidine kinase [K07681; EC 2.7.13.3]
  EPA93_11545: sensor histidine kinase [K11617; EC 2.7.13.3]
  EPA93_01140: sensor histidine kinase [K11617; EC 2.7.13.3]
  EPA93_02025: sensor histidine kinase [K11617; EC 2.7.13.3]
  EPA93_03480: sensor histidine kinase [K11617; EC 2.7.13.3]
  EPA93_16990: sensor histidine kinase [K11617; EC 2.7.13.3]
  EPA93_20030: HAMP domain-containing protein [K11617; EC 2.7.13.3]
  EPA93_06100: HAMP domain-containing protein [K11617; EC 2.7.13.3]
  EPA93_26410: HAMP domain-containing protein [K11617; EC 2.7.13.3]
  EPA93_34645: response regulator transcription factor [K11618]
  EPA93_42480: response regulator transcription factor [K07696]
  EPA93_32170: sensor histidine kinase [K11623; EC 2.7.13.3]
  EPA93_43200: hypothetical protein [K11623; EC 2.7.13.3]
  EPA93_32175: response regulator transcription factor [K11624]
  EPA93_43195: response regulator transcription factor [K11624]
  EPA93_46430: response regulator transcription factor [K11624]
  EPA93_45195: glutamine synthetase [K01915; EC 6.3.1.2]
  glnA (EPA93_18930): type I glutamate--ammonia ligase [K01915; EC 6.3.1.2]
  EPA93_33215: glutamine synthetase [K01915; EC 6.3.1.2]
  EPA93_11090: glutamine synthetase [K01915; EC 6.3.1.2]
  EPA93_03085: glutamine synthetase [K01915; EC 6.3.1.2]
  EPA93_29740: glutamine synthetase [K01915; EC 6.3.1.2]
  EPA93_35115: glutamine synthetase [K01915; EC 6.3.1.2]
  EPA93_39380: glutamine synthetase [K01915; EC 6.3.1.2]
  EPA93_21745: sigma-54-dependent Fis family transcriptional regulator [K07714]
  EPA93_44975: sigma-54-dependent Fis family transcriptional regulator [K07714]
  EPA93_37515: acetyl-CoA C-acetyltransferase [K00626; EC 2.3.1.9]
  rpoN (EPA93_41715): RNA polymerase sigma-54 factor [K03092]
  EPA93_43910: hydrogenase expression protein HypE [K06282; EC 1.12.99.6]
  EPA93_43905: hydrogenase [K06281; EC 1.12.99.6]
  EPA93_32945: chemotaxis protein CheW [K03408]
  EPA93_43020: purine-binding chemotaxis protein CheW [K03408]
  EPA93_26620: GAF domain-containing protein [K02660]
  EPA93_30815: HAMP domain-containing protein [K02660]
  EPA93_43025: HAMP domain-containing protein [K02660]
  EPA93_32950: hybrid sensor histidine kinase/response regulator [K06596]
  EPA93_43030: response regulator [K06596]
  EPA93_06995: response regulator [K02657]
  EPA93_45360: response regulator [K02657]
  EPA93_32520: response regulator [K02657]
  EPA93_37135: response regulator [K02657]
  EPA93_20515: response regulator [K02657]
  EPA93_10525: response regulator [K02657]
  EPA93_32940: response regulator [K02657]
  EPA93_29435: response regulator [K02657]
  EPA93_43010: response regulator [K02657]
  EPA93_03395: response regulator [K02657]
  EPA93_26065: response regulator [K02657]
  EPA93_30250: response regulator [K02657]
  EPA93_26985: response regulator [K02657]
  EPA93_36285: response regulator [K02657]
  EPA93_39110: response regulator [K02658]
  EPA93_43015: response regulator transcription factor [K02658]
  EPA93_40480: response regulator [K11443]
  EPA93_01455: cyclic nucleotide-binding domain-containing protein [K10914]
  EPA93_41650: cyclic nucleotide-binding domain-containing protein [K10914]
  EPA93_47635: Crp/Fnr family transcriptional regulator [K10914]
  EPA93_21430: Crp/Fnr family transcriptional regulator [K10914]
  EPA93_22600: Crp/Fnr family transcriptional regulator [K10914]
  EPA93_18865: cytochrome ubiquinol oxidase subunit I [K00425; EC 7.1.1.7]
  EPA93_23370: cytochrome ubiquinol oxidase subunit I [K00425; EC 7.1.1.7]
  EPA93_23785: cytochrome ubiquinol oxidase subunit I [K00425; EC 7.1.1.7]
  cydB (EPA93_18860): cytochrome d ubiquinol oxidase subunit II [K00426; EC 7.1.1.7]
  cydB (EPA93_23365): cytochrome d ubiquinol oxidase subunit II [K00426; EC 7.1.1.7]
  cydB (EPA93_23790): cytochrome d ubiquinol oxidase subunit II [K00426; EC 7.1.1.7]
  EPA93_39600: hypothetical protein [K01179; EC 3.2.1.4]
  EPA93_38740: hypothetical protein [K01179; EC 3.2.1.4]
  EPA93_26970: hypothetical protein [K01179; EC 3.2.1.4]
  EPA93_18435: hypothetical protein [K01179; EC 3.2.1.4]
